Organism: Homo sapiens

Components:
NAMPT (Nicotinamide phosphoribosyltransferase, UniProt P43490)
MAPK15 (Mitogen-activated protein kinase 15, UniProt Q8TD08)

hu.MAP: huMAP3_02381.1
Evidence: machine learning method evidence used in automatic assertion (ECO:0008004)

Complex: Predicted complex MAPK15-NAMPT
Complex Portal accession: CPX-23162